Galactose degradation II

Organism: Capsicum annuum
Source: Plant Reactome R-CAN-1119452; GO: beta-D-galactose catabolic process via UDP-galactose, Leloir pathway (GO:0033499)

Inferred computationally, by protein orthology, from the curated rice pathway; names of forms and residue numbers follow that pathway's proteins.

Part of: Carbohydrate metabolism

Steps, following the curated links (steps without a link are placed after those that make their inputs), forming a cycle whose starting point here is arbitrary:

Step 1: UTP--glucose-1-phosphate uridylyltransferase
PPi + UDP-Glc -> G1P + UTP
Compartment: cytosol
Enzyme or catalyst: UTP--glucose-1-phosphate uridylyltransferase, UTP:glucose-1-phosphate uridylyltransferase activity (EC 2.7.7.9)
Where:
  UDP-Glc = UDP-alpha-D-glucose(2-)
  G1P = alpha-D-glucose 1-phosphate(2-)
  UTP--glucose-1-phosphate uridylyltransferase = any of Homologues of UTP--glucose-1-phosphate uridylyltransferase (LOC_OS01G15910.1), Homologues of UTP--glucose-1-phosphate uridylyltransferase (LOC_OS09G38030.1)
  Homologues of UTP--glucose-1-phosphate uridylyltransferase (LOC_OS01G15910.1) = any of T459_15356, T459_29070
  Homologues of UTP--glucose-1-phosphate uridylyltransferase (LOC_OS09G38030.1) = any of T459_03085, T459_29070, T459_15356
Follows, from another pathway: Phosphoglucomutase (in Starch biosynthesis)
Leads to: step 3, step 2
Leads on, in another pathway, to: Phosphoglucomutase (in Starch biosynthesis); Sucrose-phosphate synthase (in Sucrose biosynthesis); Phosphoglucomutase (plastid stroma) (in Starch biosynthesis)

Step 2: UDP-glucose 4-epimerase
UDP-Gal -> UDP-Glc
Compartment: cytosol
Enzyme or catalyst: UDP-glucose 4-epimerase, UDP-glucose 4-epimerase activity (EC 5.1.3.2)
Where:
  UDP-Gal = UDP-alpha-D-galactose(2-)
  UDP-glucose 4-epimerase = any of LOC107865562, Homologues of NAD dependent epimerase/dehydratase family protein (LOC_OS09G15420.1)
  Homologues of NAD dependent epimerase/dehydratase family protein (LOC_OS09G15420.1) = any of LOC107851333, T459_00134
Leads to: step 3, step 1

Step 3: Sucrose synthase
Fru + UDP-Glc -> Suc + UDP
Compartment: cytosol
Enzyme or catalyst: sucrose synthase, sucrose synthase activity (EC 2.4.1.13)
Where:
  Fru = D-fructose
  Suc = sucrose
  sucrose synthase = any of T459_24403, T459_05957, LOC107864054
Leads to: step 1

Step 4: Galactokinase
ATP + Gal -> Gal1P + ADP
Compartment: cytosol
Enzyme or catalyst: T459_02159, galactokinase activity (EC 2.7.1.6)
Where:
  Gal = aldehydo-D-galactose
  Gal1P = alpha-D-galactose 1-phosphate

Genes (10): LOC107851333, LOC107864054, LOC107865562, T459_00134, T459_02159, T459_03085, T459_05957, T459_15356, T459_24403, T459_29070